ceramide degradation

Organism: Oryza meridionalis
Source: OmeridionalisCyc enzyme list, placed on PMN pathways by enzyme name (computationally predicted pathway/genome database)

Identifier: PWY-6483
Pathway class: Fatty Acid and Lipid Degradation
Evidence in the reference record: computational

Summary (from the reference record of this pathway):
General Background Sphingolipids are ubiquitous cell components present in eukaryotes and bacteria. A sphingolipid molecule is typically composed of a long-chain base (LCB, also known as sphingoid base), an amide linked fatty acyl chain, and a polar head. Ceramides (without a polar head group), glycosylceramides, and glycosylinositolphosphoceramides (GIPCs) are the predominant plant sphingolipids. Sphingomyelin, with phosphocholine as the polar head group, is the major sphingolipid in animals. Yeast contains predominantly inositolphosphoceramides (reviewed in [PMID 20028469]. Some physiological roles of sphingolipids have been determined. Ceramides have been well known as inducers of programmed cell death in animal cells, and the same role was evidenced in plants (reviewed in [PMID 20028469]). In plants, GIPCs are involved in maintaining Golgi and ER integrity, in symbiosis, and function as GPI anchors for proteins (reviewed in [PMID 20028469]). Glycosylsphingolipids play roles in increasing plasma membrane stability, reducing ion permeability and pathogenesis. They were also implicated in chilling and freezing tolerance, as well as drought tolerance in plants (reviewed in [PMID 20028469]). Free LCBs (sphingoids) and phosphorylated LCBs (LCB-Ps, sphingoid 1-phosphates) were implicated as mediators of cellular responses. Like ceramides, LCBs were shown to promote programmed cell death in mammalian and plant cells. LCB-Ps were shown to be signaling intermediates in various cellular responses such as proliferation, differentiation, and cytoskeleton organization (reviewed in [PMID 20028469]). About This Pathway Ceramides are degraded by ceramidases. Ceramidases hydrolyze the N-acyl linkage between the long chain bases and the fatty acyl moieties. Ceramidases have been well characterized from human, yeast and a number of other organisms. The only characterized plant ceramidase is a rice ceramidase which however did not act with any of the predominant plant ceramides in vitro [PMID 18547394]. Expressing the rice ceramidase in a yeast mutant increased the yeast endogenous phytoceramide level, which indicated a reverse ceramidase activity of the rice enzyme. The in planta role of this plant ceramidase is unclear. Free long chain bases liberated from ceramides are further degraded into corresponding aldehydes and a phosphorylethanolamine via the intermediate long chain base 1-phosphates.

Reactions in order:
1. a ceramide + H2O => a sphingoid base + a fatty acid (EC 3.5.1.23; RXN-11375)
   no enzyme is linked to this step in the database
2. a sphingoid base + ATP => a sphingoid 1-phosphate + ADP + H+ (EC 2.7.1.91; RXN-11376)
   enzyme: sphingoid base kinase, encoded by OMERI08G03040, OMERI01G30110, OMERI04G18250, OMERI10G12370
3. a sphingoid 1-phosphate => O-phosphoethanolamine + an aldehyde (RXN-11377)
   no enzyme is linked to this step in the database

Genes (4): OMERI08G03040, OMERI01G30110, OMERI04G18250, OMERI10G12370
